XMP biosynthesis via de novo pathway in Oryzomonas japonica

Class: Purine metabolism. Proteins placed by automatic annotation (unreviewed entries).

Sub-pathway: XMP from IMP
Step 1 of 1: IMP dehydrogenase (EC 1.1.1.205). Genes: guaB (F6V25_04555, A0A7J4ZTN8)
  IMP + NAD(+) + H2O = XMP + NADH + H(+) [RHEA:11708]
